# Fgf11
Organism: Mus musculus (translated from human by orthology)
Evidence: text mining, prediction, high-throughput screens or automatic expansion of pathway diagrams; not curated as such by hand
Identifier: P70378
Protein name: Fibroblast growth factor 11

Text-mined or predicted regulation:
- Hif1a (Hypoxia-inducible factor 1-alpha) regulates transcription of Fgf11 [HTRIdb, PAZAR, DoRothEA confidence D; PMID 19828020]
- Transcription factors without a cited paper, each regulates transcription of Fgf11: Znf207 [ReMap, DoRothEA confidence D]